A KEGG organism pathway
Organism: Aurantiacibacter atlanticus (Prokaryotes > Bacteria > Alphaproteobacteria > Aurantiacibacter)
Genes are placed on KEGG's reference pathway by orthology. The organism may not use every step.

## Reactions
* D-Glucose 1-phosphate => UDP-glucose. UTP + D-Glucose 1-phosphate <=> Diphosphate + UDP-glucose (R00289, EC 2.7.7.9). Catalysed by UTP--glucose-1-phosphate uridylyltransferase: CP97_01520.
* D-Glucose 1-phosphate <=> D-Glucose 6-phosphate (R08639, EC 5.4.2.2). Catalysed by phosphoglucomutase: CP97_05740.
* D-Glucose 1-phosphate => CDP-glucose. CTP + D-Glucose 1-phosphate <=> Diphosphate + CDP-glucose (R00956, EC 2.7.7.33). Catalysed by glucose-1-phosphate cytidylyltransferase: CP97_06135.
* D-Glucose => D-Glucose 6-phosphate. ATP + D-Glucose <=> ADP + D-Glucose 6-phosphate (R00299, EC 2.7.1.2). Catalysed by glucokinase: CP97_04945.
* alpha,alpha-Trehalose => D-Glucose + beta-D-Glucose 1-phosphate. alpha,alpha-Trehalose + Orthophosphate <=> D-Glucose + beta-D-Glucose 1-phosphate (R02727, EC 2.4.1.64). Catalysed by alpha,alpha-trehalose phosphorylase: CP97_05495.
* D-Glucose 6-phosphate <=> D-Fructose 6-phosphate (R00771, EC 5.3.1.9). Catalysed by glucose-6-phosphate isomerase: CP97_09000.
* UDP-glucose + D-Glucose 6-phosphate => alpha,alpha'-Trehalose 6-phosphate. UDP-glucose + alpha-D-Glucose 6-phosphate <=> UDP + alpha,alpha'-Trehalose 6-phosphate (R02737, EC 2.4.1.15). Catalysed by trehalose 6-phosphate synthase: CP97_08900.
* alpha,alpha'-Trehalose 6-phosphate => alpha,alpha-Trehalose. alpha,alpha'-Trehalose 6-phosphate + H2O <=> alpha,alpha-Trehalose + Orthophosphate (R02778, EC 3.1.3.12). Catalysed by trehalose 6-phosphate phosphatase: CP97_08890.

Name of this pathway: Starch and sucrose metabolism - Aurantiacibacter atlanticus
KEGG pathway ery00500
Class: Metabolism > Carbohydrate metabolism
